UMP biosynthesis via de novo pathway in Zobellia galactanivorans

Class: Pyrimidine metabolism. Proteins placed by automatic annotation (unreviewed entries).

Sub-pathway: (S)-dihydroorotate from bicarbonate
Step 1 of 3: carbamoyl-phosphate synthase (glutamine-hydrolyzing) (EC 6.3.5.5); glutaminase (EC 3.5.1.2). Genes: carA (zobellia_2537, G0L634)
  hydrogencarbonate + L-glutamine + 2 ATP + H2O = carbamoyl phosphate + L-glutamate + 2 ADP + phosphate + 2 H(+) [RHEA:18633]
  L-glutamine + H2O = L-glutamate + NH4(+) [RHEA:15889]
Step 2 of 3: aspartate carbamoyltransferase (EC 2.1.3.2). Genes: pyrB (zobellia_504, G0L104)
  carbamoyl phosphate + L-aspartate = N-carbamoyl-L-aspartate + phosphate + H(+) [RHEA:20013]

Sub-pathway: orotate from (S)-dihydroorotate (quinone route)
Step 1 of 1: dihydroorotate dehydrogenase (quinone) (EC 1.3.5.2). Genes: pyrD (zobellia_2851, G0L6J9)
  (S)-dihydroorotate + a quinone = orotate + a quinol [RHEA:30187]

Sub-pathway: UMP from orotate
Step 1 of 2: orotate phosphoribosyltransferase (EC 2.4.2.10). Genes: pyrE (zobellia_689, G0L1J8)
  orotidine 5'-phosphate + diphosphate = orotate + 5-phospho-alpha-D-ribose 1-diphosphate [RHEA:10380]
Step 2 of 2: orotidine-5'-phosphate decarboxylase (EC 4.1.1.23). Genes: pyrF (zobellia_2799, G0LCI0)
  orotidine 5'-phosphate + H(+) = UMP + CO2 [RHEA:11596]
